Pathway: Selenocompound metabolism - Bifidobacterium aquikefiricola
KEGG pathway baqk00450
Organism: Bifidobacterium aquikefiricola (Prokaryotes > Bacteria > Actinomycetota > Bifidobacterium)
Derived from the reference map by orthology, which does not show that the pathway is active here.
Only part of this genome's gene assignments is listed here.
Class: Metabolism > Metabolism of other amino acids

## Reactions
* L-Selenocystathionine => Selenohomocysteine. L-Selenocystathionine + H2O <=> Selenohomocysteine + Ammonia + Pyruvate (R04941, EC 4.4.1.13). Catalysed by cysteine-S-conjugate beta-lyase: QN215_08310.
* Selenohomocysteine => L-Selenomethionine. Selenohomocysteine + 5-Methyltetrahydropteroyltri-L-glutamate <=> L-Selenomethionine + Tetrahydropteroyltri-L-glutamate (R09365, EC 2.1.1.14). Catalysed by 5-methyltetrahydropteroyltriglutamate--homocysteine methyltransferase: metE (QN215_04215).
* L-Selenomethionine => Selenomethionyl-tRNA(Met). ATP + L-Selenomethionine + tRNA(Met) <=> AMP + Diphosphate + Selenomethionyl-tRNA(Met) (R04773, EC 6.1.1.10). Catalysed by methionyl-tRNA synthetase: metG (QN215_09155).
* Selenite => Hydrogen selenide. Hydrogen selenide + 3 NADP+ + 3 H2O <=> Selenite + 3 NADPH + 5 H+ (R03596, EC 1.8.1.9). Catalysed by thioredoxin reductase (NADPH): trxB (QN215_01030).
* Methylselenic acid => Methaneselenol. 2 NADPH + 2 H+ + Methylselenic acid <=> 2 NADP+ + 2 H2O + Methaneselenol (R09372, EC 1.8.1.9). Catalysed by thioredoxin reductase (NADPH): trxB.
